MapMan bin: Multi-process regulation > phosphatidylinositol and inositol phosphate system > biosynthesis > phosphatidylinositol kinase activities
Species: Miscanthus sinensis
Database: MapMan bin assignment (PLAZA 5.0)
Identifier: 27.5.1.4
Parent bin: Multi-process regulation > phosphatidylinositol and inositol phosphate system > biosynthesis
Child terms with annotated genes: Multi-process regulation > phosphatidylinositol and inositol phosphate system > biosynthesis > phosphatidylinositol kinase activities > phosphatidylinositol 3-kinase (VPS34) (3); Multi-process regulation > phosphatidylinositol and inositol phosphate system > biosynthesis > phosphatidylinositol kinase activities > phosphatidylinositol 4-kinase activities (19); Multi-process regulation > phosphatidylinositol and inositol phosphate system > biosynthesis > phosphatidylinositol kinase activities > phosphatidylinositol 4-phosphate 5-kinase (PIP5K) (18); Multi-process regulation > phosphatidylinositol and inositol phosphate system > biosynthesis > phosphatidylinositol kinase activities > phosphatidylinositol 3-phosphate 5-kinase (FAB1) (16); Multi-process regulation > phosphatidylinositol and inositol phosphate system > biosynthesis > phosphatidylinositol kinase activities > phosphatidylinositol 3,5-bisphosphate biosynthesis scaffold protein (VAC14) (2)

Multi-process regulation > phosphatidylinositol and inositol phosphate system > biosynthesis > phosphatidylinositol kinase activities > phosphatidylinositol 3-kinase (VPS34) (3):
Misin07G147900, Misin13G067600, Misin17G131400

Multi-process regulation > phosphatidylinositol and inositol phosphate system > biosynthesis > phosphatidylinositol kinase activities > phosphatidylinositol 4-kinase activities (19):
Misin01G107400, Misin02G095800, Misin03G193300, Misin04G217600, Misin06G108000, Misin07G215800, Misin08G123600, Misin09G110600, Misin10G086300, Misin11G256900, Misin13G196200, Misin16G254400, Misin17G263500, Misin18G136700, Misin18G152400, Misin18G152500, Misin19G124900, MisinT238000, MisinT310900

Multi-process regulation > phosphatidylinositol and inositol phosphate system > biosynthesis > phosphatidylinositol kinase activities > phosphatidylinositol 4-phosphate 5-kinase (PIP5K) (18):
- Misin02G100100
- Misin02G102100
- MisinT417800
- Misin01G346600
- Misin02G399500
- MisinT239500
- Misin02G170100
- Misin01G186400
- Misin15G026500
- Misin01G112700
- Misin02G355100
- MisinT422300
- Misin04G382300
- Misin01G115600
- Misin19G279300
- MisinT109700
- Misin18G282900
- Misin01G346500

Multi-process regulation > phosphatidylinositol and inositol phosphate system > biosynthesis > phosphatidylinositol kinase activities > phosphatidylinositol 3-phosphate 5-kinase (FAB1) (16):
Misin01G334300, Misin02G316200, Misin02G316300, Misin03G170400, Misin04G180600, Misin06G342100, Misin07G204800, Misin07G293900, Misin13G107900, Misin13G123800, Misin18G115100, Misin19G109300, MisinT000100, MisinT083900, MisinT237100, MisinT371800

Multi-process regulation > phosphatidylinositol and inositol phosphate system > biosynthesis > phosphatidylinositol kinase activities > phosphatidylinositol 3,5-bisphosphate biosynthesis scaffold protein (VAC14) (2):
Misin02G436500, Misin01G431100
